Pathways of neurodegeneration - multiple diseases - Myotis lucifugus (little brown bat) (part 1 of 2)
KEGG pathway mlf05022
Organism: Myotis lucifugus (little brown bat) (Eukaryotes > Animals > Mammals > Chiroptera)
Genes are placed on KEGG's reference pathway by orthology. The organism may not use every step.
Class: Human Diseases > Neurodegenerative disease

Neurodegeneration is generally defined as progressive, irreversible loss of neurons, which may affect either the peripheral or central nervous system (CNS). Neurodegenerative diseases (NDs) include highly debilitating illnesses, such as Alzheimer (AD), Parkinson disease (PD), amyotrophic lateral sclerosis, Huntington disease, spinocerebellar ataxias, and prion diseases (PrD). The hallmark event, which is thought to be at the root of these diseases, is the progressive accumulation of misfolded protein aggregates. Major basic processes include abnormal protein dynamics due to deficiency of the ubiquitin-proteosome-autophagy system, oxidative stress and free radical formation, endoplasmic reticulum stress, mitochondrial dysfunction and (secondary) disruptions of axonal transport.

[Interactions and regulation (reference wiring, genes placed by orthology)]
* Protein binds UBA52 group (UBA52, RPS27A, 102430695 [RP-L40e], 106694388 [RP-L40e], 106694782 [RP-L40e], 106694783 [RP-L40e], 106695461 [RP-L40e], 106695868 [RP-L40e], 106696261 [RP-L40e], 106698680 [RP-L40e], 111824049 [RP-L40e], 102420450 [RP-S27Ae], 111828258 [RP-S27Ae]).
* PRNP inhibits the complex of PSMA6 group (PSMA6, PSMA2, PSMA4, PSMA7, PSMA8, PSMA5, PSMA1, PSMA3, PSMB6, PSMB7, PSMB3, PSMB2, PSMB5, PSMB1, PSMB4) + PSMC1 group (PSMC1, PSMC4, PSMC6, PSMC3, PSMC5, PSMD2, PSMD1, PSMD3, PSMD9, PSMD12, PSMD11, PSMD6, PSMD7, PSMD13, PSMD4, PSMD14, PSMD8, ADRM1, SEM1, 102424282 [PSMC2], 102442226 [RPN13]).
* SOD1 inhibits the complex of PSMA6 group + PSMC1 group.
* SNCA inhibits the complex of PSMA6 group + PSMC1 group.
* Amyloid beta protein 40/Amyloid beta protein 42 inhibits the complex of PSMA6 group + PSMC1 group.
* HTT inhibits the complex of PSMA6 group + PSMC1 group.
* TARDBP indirectly activates PSMA6 group.
* Amyloid beta protein 40/Amyloid beta protein 42 activates CHRM3/CHRM5 and GRIN2A/GRIN2B.
* Amyloid beta protein 40/Amyloid beta protein 42 indirectly activates GRM5.
* CHRM3/CHRM5 activates GNAQ.
* GNAQ activates PLCB1 group (PLCB1, PLCB2, PLCB3, PLCB4, PLCG1, 102432706 [PLCB]).
* PLCB1 group activates Diacylglycerol and D-myo-Inositol 1,4,5-trisphosphate.
* Diacylglycerol activates PRKCA/PRKCB/102419083 [PRKCG].
* PRKCA/PRKCB/102419083 [PRKCG] inhibits TRPC3.
* D-myo-Inositol 1,4,5-trisphosphate activates ITPR2/ITPR3.
* GRM5 activates GNAQ.
* Acetylcholine activates CHRM3/CHRM5.
* SPTBN2 inhibits GRM1 by phosphorylation.
* GRM1 activates GNAQ.
* UBE2L3 group (UBE2L3, UBE2L6, 102423376 [UBE2L3], 102435773 [UBE2L3]) binds UBA52 group.
* PRNP indirectly activates GRIN2A/GRIN2B.
* PSEN1/102427086 [PSEN2] activates ITPR2/ITPR3 and RYR1/RYR2/RYR3.
* VAPB inhibits ATF6.
* ATF6 induces expression of DDIT3, HSPA5 and XBP1.
* UBA1/UBA7 binds UBA52 group.
* L-Glutamate activates GRM5, GRIN2A/GRIN2B and GRIA1 group (GRIA1, GRIA2, GRIA3, GRIA4).
* PDYN activates GRIN2A/GRIN2B.
* HTT has lost its interaction with DLG4.
* DLG4 activates GRIN2A/GRIN2B.
* PRKN activates PLCB1 group.
* HTT activates ITPR2/ITPR3.
* ATXN2/ATXN2L/ATXN3 activates ITPR2/ITPR3.
* Calcium cation activates CALML4 group (CALML4, CALM2, CALM1, 102417912 [CALM], 102419493 [CALM], 102419808 [CALM], 102440407 [CALM], 102443136 [CALM]).
* CALML4 group activates PPP3CC group (PPP3CC, PPP3CA, PPP3CB, PPP3R1, PPP3R2).
* PPP3CC group activates BAD by dephosphorylation.
* BAD indirectly activates 102419640 [CYC] group (102419640 [CYC], 102420929 [CYC], 102421025 [CYC], 102422013 [CYC], 102424392 [CYC], 102436841 [CYC]).
* 102419640 [CYC] group activates CASP9.
* CASP9 activates CASP3.
* SOD1 inhibits HSPA5.
* HSPA5 inhibits ATF6, ERN1 and EIF2AK3.
* ERN1 activates XBP1.
* XBP1 induces expression of DDIT3.
* EIF2AK3 activates EIF2S1.
* EIF2S1 activates ATF4.
* ATF4 induces expression of DDIT3.
* SNCA inhibits HSPA5.
* MAP3K5 activates MAP2K7.
* MAP2K7 activates MAPK9/MAPK8/MAPK10 by phosphorylation.
* Amyloid beta protein 40/Amyloid beta protein 42 activates CACNA1C/CACNA1D/CACNA1F and FAS.
* FAS activates FADD.
* FADD activates CASP8.
* CASP8 activates BID.
* BID activates BAX and BAK1.
* PRNP inhibits CACNA1C/CACNA1D/CACNA1F.
* HTT inhibits STX1A.
* STX1A inhibits CACNA1C/CACNA1D/CACNA1F.
* PRNP inhibits HSPA5.
* HTT activates MAP3K10.
* MAP3K10 activates MAP2K7 by phosphorylation.
* Rotenone inhibits ND1 group (ND1, ND2, ND3, ND4, ND4L, ND5, ND6, NDUFV1, NDUFV2, NDUFV3, NDUFA1, NDUFA2, COXFA4L2, COXFA4, NDUFA5, NDUFA6, NDUFA7, NDUFA8, NDUFA9, NDUFA10, NDUFAB1, NDUFA11, NDUFA12, NDUFA13, NDUFB1, NDUFB2, NDUFB3, NDUFB4, NDUFB5, NDUFB6, NDUFB7, NDUFB8, NDUFB9, NDUFB10, NDUFB11, NDUFS1, NDUFS2, NDUFS3, NDUFS4, NDUFS5, NDUFS6, NDUFS7, NDUFS8, NDUFC1, NDUFC2, 102428878 [NDUFA3]).
* FASLG activates FAS.
* 1-Methyl-4-phenylpyridinium inhibits ND1 group.
* PINK1 inhibits ND1 group.
* SNCA inhibits ND1 group.
* TARDBP inhibits ND1 group.
* LRRK2 indirectly activates 102419640 [CYC] group.
* HTT has lost its interaction with the complex of HIP1 + IFT57 + CASP8.
* The complex of HIP1 + IFT57 + CASP8 activates CASP3.
* 102431309 [CASP12] activates CASP3.
* Maneb inhibits CYTB group (CYTB, 102433574 [UQCRFS1], 102423565 [CYC1], 102440900 [QCR1], 102421212 [QCR2], 102424537 [QCR6], 102427903 [QCR7], 102434005 [QCR8], 102420689 [QCR9], 102417966 [QCR10]).
* SOD1 inhibits VDAC1 and TOMM40L/TOMM40.
* SOD1 indirectly activates Superoxide/Hydrogen peroxide.
* Amyloid beta protein 40/Amyloid beta protein 42 inhibits COX3 group (COX3, COX1, COX2, COX7A2L, 102436135 [COX4], 102442350 [COX4], 102438422 [COX5A], 102442031 [COX5A], 102428328 [COX5B], 102419085 [COX6A], 102427046 [COX6A], 102423763 [COX6B], 102424953 [COX6B], 102436385 [COX6B], 102418419 [COX6C], 102422714 [COX6C], 102424653 [COX6C], 102421764 [COX7A], 102439785 [COX7A], 102419247 [COX7B], 102433141 [COX7B], 102438756 [COX7C], 102434465 [COX8]).
* HTT inhibits SDHA/SDHD/102433653 [SDHB] and CYTB group.
* BCL2 inhibits VDAC1.
* HTRA2 inhibits 102419640 [CYC] group.
* TRAP1 inhibits 102419640 [CYC] group.
* APAF1 activates CASP9.
* PINK1 has lost its interaction with PRKN.
* PRKN has lost its interaction with MFN1/MFN2.
* Amyloid beta protein 40/Amyloid beta protein 42 activates PPID.
* Amyloid beta protein 40/Amyloid beta protein 42 inhibits HSD17B10.
* HSD17B10 activates VDAC1 group (VDAC1, SLC25A5, SLC25A31, SLC25A4, PPIF, VDAC2, VDAC3, 102426982 [SLC25A4S], 102442613 [SLC25A4S]).
* VDAC1 group indirectly activates 102419640 [CYC] group.
* PPID activates VDAC1 group.
* PARK7 has lost its interaction with BCL2L1.
* BCL2L1 has lost its interaction with BAX.
* BAX indirectly activates 102419640 [CYC] group.
* PRKN has lost its interaction with BAX.
* TNF activates TNFRSF1A/TNFRSF1B.
* TNFRSF1A/TNFRSF1B activates DAXX.
* DAXX activates MAP3K5.
* MAP3K5 activates MAP2K6 by phosphorylation.
* MAP2K6 activates MAPK14/102438914 [P38] by phosphorylation.
* OPTN has lost its interaction with MAP1LC3A/MAP1LC3B.
* The complex of TBK1 + TANK activates SMCR8 by phosphorylation.
* The complex of TBK1 + TANK has lost its interaction with SQSTM1.
* SQSTM1 has lost its interaction with MAP1LC3A/MAP1LC3B.
* RAB1A has lost its interaction with C9orf72.
* C9orf72 has lost its interaction with the complex of ULK2 + ATG13 + ATG101.
* The complex of ULK2 + ATG13 + ATG101 activates the complex of BECN1/102417876 [BECN]/102422056 [BECN] + PIK3R4 by phosphorylation.
* AMBRA1 activates BECN1/102417876 [BECN]/102422056 [BECN] by phosphorylation.
* HTT inhibits BECN1/102417876 [BECN]/102422056 [BECN].
* ATXN3 has lost its interaction with BECN1/102417876 [BECN]/102422056 [BECN].
* ALS2 has lost its interaction with RAB5A.
* ALS2 binds RAC1.
* PSEN1 activates GSK3B.
* GSK3B inhibits KIF5B group (KIF5B, KIF5C, KIF5A, KLC4, KLC3, KLC2, KLC1) by phosphorylation.
* NEFM inhibits KIF5B group.
* NEFH inhibits KIF5B group.
* MTOR inhibits ULK2.
* ATG101 activates RB1CC1 by phosphorylation.
* The complex of BECN1/102417876 [BECN]/102422056 [BECN] + PIK3R4 + NRBF2 + PIK3C3 + ATG14 activates 1-Phosphatidyl-1D-myo-inositol 3-phosphate.
* 1-Phosphatidyl-1D-myo-inositol 3-phosphate activates WIPI2/WIPI1 and ZFYVE1.
* ATG2B/ATG2A binds WIPI2/WIPI1.
* Calcium cation activates PPP3CC group and 102430512 [CAPN1]/102438585 [CAPN2].
* 102430512 [CAPN1]/102438585 [CAPN2] activates CDK5R1.
* PPP3CC group activates GSK3B.
* GSK3B activates MAPT by phosphorylation.
* MAPT inhibits TUBAL3 group (TUBAL3, TUBA8, TUBA4A, TUBA1B, 102420899 [TUBA], 102422314 [TUBA], 102424990 [TUBA], 102430141 [TUBA], 102431314 [TUBA], 102432058 [TUBA], 102437803 [TUBA], 102438700 [TUBA], 102439244 [TUBA]) and TUBB2B group (TUBB2B, TUBB6, TUBB3, TUBB, TUBB4A, TUBB1, 102421884 [TUBB], 102424260 [TUBB]).
* CALML4 group activates CAMK2G/CAMK2A/102428043 [CAMK2].
* CAMK2G/CAMK2A/102428043 [CAMK2] activates MAPT by phosphorylation.
* CDK5R1 activates MAPT by phosphorylation.
* PRNP activates GSK3B and CSNK2A2/CSNK2A1/CSNK2B.
* CSNK2A2/CSNK2A1/CSNK2B inhibits KIF5B group by phosphorylation.
* HTT activates MAPK9/MAPK8/MAPK10.
* MAPK9/MAPK8/MAPK10 inhibits KIF5B group by phosphorylation.
* FZD7 group (FZD7, FZD1, FZD3, FZD4, FZD8, FZD5, FZD6, FZD9) activates DVL3/DVL2.
* DVL3/DVL2 inhibits GSK3B.
* GSK3B inhibits CTNNB1 by phosphorylation.
* CDK5 activates MAPT by phosphorylation.
* SOD1 inhibits DNAH3 group (DNAH3, DNAH11, DNAH6, DNAH1, DNAH12, DNAH7, DNAH2, DNAH10, DNAH5, DNAH8, DNALI1, DNAI1, DNAI2, DNAL1, DNAL4).
* Amyloid beta protein 40/Amyloid beta protein 42 activates AGER.
* Amyloid beta protein 40/Amyloid beta protein 42 indirectly activates DKK1/DKK2.
* DKK1/DKK2 inhibits WNT1 group (WNT1, WNT2, WNT2B, WNT3, WNT5A, WNT5B, WNT6, WNT7A, WNT8A, WNT8B, WNT9B, WNT9A, WNT10A, WNT10B, WNT11, WNT16).
* WNT1 group activates the complex of LRP5/LRP6 + FZD7 group.
* AGER activates KRAS/NRAS and NOX1/CYBB/NOX4.
* NOX1/CYBB/NOX4 activates Superoxide.
* Superoxide activates RELA/NFKB1.
* RELA/NFKB1 induces expression of NOS2, PTGS2, TNF, IL6, IL1A/IL1B and CSF1.
* KRAS/NRAS activates ARAF/BRAF/RAF1.
* ARAF/BRAF/RAF1 activates MAP2K1/MAP2K2 by phosphorylation.
* MAP2K1/MAP2K2 activates MAPK1/MAPK3 by phosphorylation.
* [Protein]-N(epsilon)-(carboxymethyl)lysine/[Protein]-N(epsilon)-(carboxyethyl)lysine/[Protein]-pyrraline activates AGER.

[Genes]
* WNT2 (102417121): protein Wnt-2 [K00182]
* WNT2B (102440610): LOW QUALITY PROTEIN: protein Wnt-2b [K00182]
* SDHA (102418179): succinate dehydrogenase [ubiquinone] flavoprotein subunit, mitochondrial isoform X2 [K00234; EC 1.3.5.1]
* 102433653: succinate dehydrogenase [ubiquinone] iron-sulfur subunit, mitochondrial [K00235; EC 1.3.5.1]
* SDHD (102436578): succinate dehydrogenase [ubiquinone] cytochrome b small subunit, mitochondrial isoform X1 [K00237]
* WNT3 (102429304): proto-oncogene Wnt-3 [K00312]
* 102433574: LOW QUALITY PROTEIN: cytochrome b-c1 complex subunit Rieske, mitochondrial-like [K00411; EC 7.1.1.8]
* CYTB (27214826): cytochrome b [K00412]
* 102423565: ubiquinol-cytochrome c reductase cytochrome c1 subunit [K00413]
* 102440900: ubiquinol-cytochrome c reductase core subunit 1 [K00414]
* 102421212: ubiquinol-cytochrome c reductase core subunit 2 [K00415]
* 102424537: ubiquinol-cytochrome c reductase subunit 6 [K00416]
* 102427903: ubiquinol-cytochrome c reductase subunit 7 [K00417]
* 102434005: ubiquinol-cytochrome c reductase subunit 8 [K00418]
* 102420689: ubiquinol-cytochrome c reductase subunit 9 [K00419]
* 102417966: ubiquinol-cytochrome c reductase subunit 10 [K00420]
* GPX2 (102420665): glutathione peroxidase 2 [K00432; EC 1.11.1.9]
* GPX1 (102422558): LOW QUALITY PROTEIN: glutathione peroxidase 1 [K00432; EC 1.11.1.9]
* GPX3 (102428161): glutathione peroxidase 3 [K00432; EC 1.11.1.9]
* GPX7 (102431449): glutathione peroxidase 7 [K00432; EC 1.11.1.9]
* GPX5 (102433640): epididymal secretory glutathione peroxidase isoform X1 [K00432; EC 1.11.1.9]
* WNT5A (102422483): protein Wnt-5a [K00444]
* WNT5B (102436468): protein Wnt-5b [K00444]
* WNT6 (102420490): protein Wnt-6 [K00445]
* WNT7A (102440256): protein Wnt-7a [K00572]
* WNT8A (102417803): protein Wnt-8a isoform X1 [K00714]
* WNT8B (102427177): protein Wnt-8b [K00714]
* PIK3C3 (102439076): phosphatidylinositol 3-kinase catalytic subunit type 3 isoform X1 [K00914; EC 2.7.1.137]
* WNT9B (102417616): protein Wnt-9b [K01064]
* WNT9A (102427165): protein Wnt-9a [K01064]
* PLCG1 (102421330): 1-phosphatidylinositol 4,5-bisphosphate phosphodiesterase gamma-1 isoform X1 [K01116; EC 3.1.4.11]
* WNT10A (102425605): protein Wnt-10a isoform X1 [K01357]
* WNT10B (102436360): protein Wnt-10b [K01357]
* 102430512: calpain-1 catalytic subunit [K01367; EC 3.4.22.52]
* WNT11 (102429600): protein Wnt-11 isoform X1 [K01384]
* WNT16 (102440107): LOW QUALITY PROTEIN: protein Wnt-16 [K01558]
* APAF1 (102435183): apoptotic protease-activating factor 1 [K02084]
* APC2 (102420488): adenomatous polyposis coli protein 2 isoform X1 [K02085]
* APC (102438347): adenomatous polyposis coli protein isoform X2 [K02085]
* CDK5 (102434327): cyclin-dependent-like kinase 5 [K02090; EC 2.7.11.22]
* CTNNB1 (102441147): catenin beta-1 isoform X1 [K02105]
* ATP8 (27214820): ATP synthase F0 subunit 8 [K02125]
* ATP6 (27214795): ATP synthase F0 subunit 6 [K02126]
* ATP5PB (102419408): ATP synthase F(0) complex subunit B1, mitochondrial [K02127]
* 102436003: F-type H+-transporting ATPase subunit b [K02127]
* ATP5MC3 (102418089): ATP synthase F(0) complex subunit C3, mitochondrial isoform X2 [K02128]
* ATP5MC2 (102427983): ATP synthase F(0) complex subunit C2, mitochondrial [K02128]
* 102432036: F-type H+-transporting ATPase subunit c [K02128]
* ATP5MC1 (102433797): ATP synthase F(0) complex subunit C1, mitochondrial [K02128]
* ATP5PF (102431599): ATP synthase-coupling factor 6, mitochondrial [K02131]
* ATP5F1A (102435191): ATP synthase subunit alpha, mitochondrial isoform X1 [K02132]
* ATP5F1B (102426717): ATP synthase subunit beta, mitochondrial [K02133; EC 7.1.2.2]
* ATP5F1D (102421814): ATP synthase subunit delta, mitochondrial [K02134]
* 102437333: F-type H+-transporting ATPase subunit epsilon [K02135]
* ATP5F1E (102443051): ATP synthase subunit epsilon, mitochondrial [K02135]
* ATP5F1C (102439741): ATP synthase subunit gamma, mitochondrial isoform X3 [K02136]
* ATP5PO (102426043): ATP synthase subunit O, mitochondrial [K02137]
* 102436161: F-type H+-transporting ATPase subunit O [K02137]
* ATP5PD (102442730): ATP synthase subunit d, mitochondrial [K02138]
* AXIN1 (102421524): axin-1 isoform X1 [K02157]
* BAD (102437980): bcl2-associated agonist of cell death [K02158]
* BAX (102417074): apoptosis regulator BAX [K02159]
* BCL2 (102432611): LOW QUALITY PROTEIN: apoptosis regulator Bcl-2 [K02161]
* DKK1 (102423432): dickkopf 1/2/4 [K02165]
* DKK2 (102441230): dickkopf 1/2/4 [K02165]
* 102417912: calmodulin-A-like isoform X1 [K02183]
* 102419493: calmodulin-like protein 3 [K02183]
* 102419808: calmodulin-like protein 5 [K02183]
* CALML4 (102426645): LOW QUALITY PROTEIN: calmodulin-like protein 4 [K02183]
* CALM2 (102430787): calmodulin-2 isoform X1 [K02183]
* CALM1 (102434863): calmodulin-1 [K02183]
* 102440407: calmodulin-like [K02183]
* 102443136: calmodulin-like [K02183]
* CASP3 (102438419): caspase-3 isoform X3 [K02187; EC 3.4.22.56]
* COX1 (27214817): cytochrome c oxidase subunit I [K02256; EC 7.1.1.9]
* COX2 (27214819): cytochrome c oxidase subunit II [K02261]
* COX3 (27214796): cytochrome c oxidase subunit III [K02262]
* 102436135: cytochrome c oxidase subunit 4 [K02263]
* 102442350: cytochrome c oxidase subunit 4 [K02263]
* 102438422: cytochrome c oxidase subunit 5a [K02264]
* 102442031: cytochrome c oxidase subunit 5a [K02264]
* 102428328: cytochrome c oxidase subunit 5b [K02265]
* 102419085: cytochrome c oxidase subunit 6a [K02266]
* 102427046: cytochrome c oxidase subunit 6a [K02266]
* 102423763: cytochrome c oxidase subunit 6b [K02267]
* 102424953: cytochrome c oxidase subunit 6b [K02267]
* 102436385: cytochrome c oxidase subunit 6b [K02267]
* 102418419: cytochrome c oxidase subunit 6c [K02268]
* 102422714: cytochrome c oxidase subunit 6c [K02268]
* 102424653: cytochrome c oxidase subunit 6c [K02268]
* 102421764: cytochrome c oxidase subunit 7a [K02270]
* 102439785: cytochrome c oxidase subunit 7a [K02270]
* COX7A2L (102443151): cytochrome c oxidase subunit 7a [K02270]
* 102419247: cytochrome c oxidase subunit 7b [K02271]
* 102433141: cytochrome c oxidase subunit 7b [K02271]
* 102438756: cytochrome c oxidase subunit 7c [K02272]
* 102434465: cytochrome c oxidase subunit 8 [K02273]
* DAXX (102436320): death domain-associated protein 6 [K02308]
* FZD3 (102437539): frizzled-3 isoform X1 [K02329]
* DVL3 (102419260): segment polarity protein dishevelled homolog DVL-3 [K02353]
* DVL2 (102424701): segment polarity protein dishevelled homolog DVL-2 [K02353]
* FZD4 (102432960): frizzled-4 isoform X1 [K02354]
* FADD (111824600): FAS-associated death domain protein [K02373]
* FZD8 (102420951): LOW QUALITY PROTEIN: frizzled-8 [K02375]
* FZD5 (102429852): LOW QUALITY PROTEIN: frizzled-5 [K02375]
* FZD6 (102442257): frizzled-6 [K02376]
* FZD7 (102433622): frizzled-7 [K02432]
* FZD1 (102438581): frizzled-1 [K02432]
* NFKB1 (102435748): nuclear factor NF-kappa-B p105 subunit isoform X1 [K02580]
* PRKCA (102438932): protein kinase C alpha type isoform X2 [K02677; EC 2.7.11.13]
* PSMA1 (102425755): proteasome subunit alpha type-1 isoform X2 [K02725; EC 3.4.25.1]
* PSMA2 (102430693): proteasome subunit alpha type-2 [K02726; EC 3.4.25.1]
* PSMA3 (102441550): proteasome subunit alpha type-3 isoform X1 [K02727; EC 3.4.25.1]
* PSMA4 (102443295): proteasome subunit alpha type-4 [K02728; EC 3.4.25.1]
* PSMA5 (102433370): proteasome subunit alpha type-5 [K02729; EC 3.4.25.1]
* PSMA6 (102427406): proteasome subunit alpha type-6 isoform X1 [K02730; EC 3.4.25.1]
* PSMA7 (102417881): proteasome subunit alpha type-7 [K02731; EC 3.4.25.1]
* PSMA8 (102437849): proteasome subunit alpha type-7-like [K02731; EC 3.4.25.1]
* PSMB1 (102417682): proteasome subunit beta type-1 isoform X1 [K02732; EC 3.4.25.1]
* PSMB2 (102435851): proteasome subunit beta type-2 isoform X1 [K02734; EC 3.4.25.1]
* PSMB3 (102431508): proteasome subunit beta type-3 [K02735; EC 3.4.25.1]
* PSMB4 (102425460): proteasome subunit beta type-4 [K02736; EC 3.4.25.1]
* PSMB5 (102423217): proteasome subunit beta type-5 [K02737; EC 3.4.25.1]
* PSMB6 (102418407): proteasome subunit beta type-6 [K02738; EC 3.4.25.1]
* PSMB7 (102439667): proteasome subunit beta type-7 isoform X1 [K02739; EC 3.4.25.1]
* FZD9 (102435819): LOW QUALITY PROTEIN: frizzled-9 [K02842]
* 102430695: ubiquitin-large subunit ribosomal protein L40e [K02927]
* UBA52 (102435561): LOW QUALITY PROTEIN: ubiquitin-60S ribosomal protein L40 [K02927]
* 106694388: ubiquitin-large subunit ribosomal protein L40e [K02927]
* 106694782: ubiquitin-large subunit ribosomal protein L40e [K02927]
* 106694783: ubiquitin-large subunit ribosomal protein L40e [K02927]
* 106695461: ubiquitin-large subunit ribosomal protein L40e [K02927]
* 106695868: ubiquitin-large subunit ribosomal protein L40e [K02927]
* 106696261: ubiquitin-large subunit ribosomal protein L40e [K02927]
* 106698680: ubiquitin-large subunit ribosomal protein L40e [K02927]
* 111824049: ubiquitin-large subunit ribosomal protein L40e [K02927]
* 102420450: ubiquitin-40S ribosomal protein S27a [K02977]
* RPS27A (102434245): ubiquitin-40S ribosomal protein S27a [K02977]
* 111828258: LOW QUALITY PROTEIN: ubiquitin-40S ribosomal protein S27a-like [K02977]
* PSMD2 (102443262): 26S proteasome non-ATPase regulatory subunit 2 isoform X1 [K03028]
* PSMD4 (102422700): 26S proteasome non-ATPase regulatory subunit 4 isoform X1 [K03029]
* PSMD14 (102425716): 26S proteasome non-ATPase regulatory subunit 14 isoform X1 [K03030]
* PSMD8 (102438435): 26S proteasome non-ATPase regulatory subunit 8 [K03031]
* PSMD1 (102428423): 26S proteasome non-ATPase regulatory subunit 1 isoform X1 [K03032]
* PSMD3 (102419646): 26S proteasome non-ATPase regulatory subunit 3 [K03033]
* PSMD12 (102440708): 26S proteasome non-ATPase regulatory subunit 12 [K03035]
* PSMD11 (102432769): 26S proteasome non-ATPase regulatory subunit 11 isoform X1 [K03036]
* PSMD6 (102425427): 26S proteasome non-ATPase regulatory subunit 6 isoform X1 [K03037]
* PSMD7 (102436883): LOW QUALITY PROTEIN: 26S proteasome non-ATPase regulatory subunit 7 [K03038]
* PSMD13 (102442870): 26S proteasome non-ATPase regulatory subunit 13 [K03039]
* 102424282: 26S proteasome regulatory subunit T1 [K03061]
* PSMC1 (102433715): 26S proteasome regulatory subunit 4 isoform X2 [K03062]
* PSMC4 (102428399): 26S proteasome regulatory subunit 6B [K03063]
* PSMC6 (102441448): 26S proteasome regulatory subunit 10B isoform X1 [K03064]
* PSMC3 (102419406): 26S proteasome regulatory subunit 6A [K03065]
* PSMC5 (102439127): LOW QUALITY PROTEIN: 26S proteasome regulatory subunit 8 [K03066]
* LRP5 (102423336): LOW QUALITY PROTEIN: low-density lipoprotein receptor-related protein 5 [K03068]
* LRP6 (102427391): low-density lipoprotein receptor-related protein 6 isoform X1 [K03068]
* 102425438: proto-oncogene FRAT1 [K03069]
* GSK3B (102428794): glycogen synthase kinase-3 beta isoform X13 [K03083; EC 2.7.11.26]
* CSNK2A2 (102424956): casein kinase II subunit alpha' [K03097; EC 2.7.11.1]
* CSNK2A1 (102437183): casein kinase II subunit alpha isoform X1 [K03097; EC 2.7.11.1]
* CSNK2B (102431539): casein kinase II subunit beta [K03115]
* TNF (102437558): tumor necrosis factor isoform X1 [K03156]
* TNFRSF1A (102419664): tumor necrosis factor receptor superfamily member 1A [K03158]
* UBA1 (102442481): LOW QUALITY PROTEIN: ubiquitin-like modifier-activating enzyme 1 [K03178; EC 6.2.1.45]
* WNT1 (102433775): proto-oncogene Wnt-1 [K03209]
* EIF2S1 (102428709): eukaryotic translation initiation factor 2 subunit 1 [K03237]
* CAT (102422808): LOW QUALITY PROTEIN: catalase [K03781; EC 1.11.1.6]
* 102438585: LOW QUALITY PROTEIN: calpain-2 catalytic subunit [K03853; EC 3.4.22.53]
* ND1 (27214809): NADH dehydrogenase subunit 1 [K03878; EC 7.1.1.2]
* ND2 (27214812): NADH dehydrogenase subunit 2 [K03879; EC 7.1.1.2]
* ND3 (27214821): NADH dehydrogenase subunit 3 [K03880; EC 7.1.1.2]
* ND4 (27214799): NADH dehydrogenase subunit 4 [K03881; EC 7.1.1.2]
* ND4L (27214822): NADH dehydrogenase subunit 4L [K03882; EC 7.1.1.2]
* ND5 (27214825): NADH dehydrogenase subunit 5 [K03883; EC 7.1.1.2]
* ND6 (27214801): NADH dehydrogenase subunit 6 [K03884; EC 7.1.1.2]
* NDUFS1 (102424238): NADH-ubiquinone oxidoreductase 75 kDa subunit, mitochondrial [K03934; EC 7.1.1.2]
* NDUFS2 (102424038): NADH dehydrogenase [ubiquinone] iron-sulfur protein 2, mitochondrial [K03935; EC 7.1.1.2]
* NDUFS3 (102417405): NADH dehydrogenase [ubiquinone] iron-sulfur protein 3, mitochondrial [K03936; EC 7.1.1.2]
* NDUFS4 (102426889): NADH dehydrogenase [ubiquinone] iron-sulfur protein 4, mitochondrial [K03937]
* NDUFS5 (102440837): NADH dehydrogenase [ubiquinone] iron-sulfur protein 5 [K03938]
* NDUFS6 (102426533): NADH dehydrogenase [ubiquinone] iron-sulfur protein 6, mitochondrial [K03939]
* NDUFS7 (102423828): NADH dehydrogenase [ubiquinone] iron-sulfur protein 7, mitochondrial [K03940; EC 7.1.1.2]
* NDUFS8 (102424870): NADH dehydrogenase [ubiquinone] iron-sulfur protein 8, mitochondrial [K03941; EC 7.1.1.2]
